D-ribose degradation in Chitinibacter fontanus

Class: Carbohydrate metabolism. Proteins placed by automatic annotation (unreviewed entries).

Sub-pathway: D-ribose 5-phosphate from beta-D-ribopyranose
Step 1 of 2: D-ribose pyranase (EC 5.4.99.62). Genes: rbsD (HZU75_09315, A0A7D5VAU3)
  beta-D-ribopyranose = beta-D-ribofuranose [RHEA:25432]
Step 2 of 2: ribokinase (EC 2.7.1.15). Genes: rbsK (HZU75_09310, A0A7D5VAD9)
  D-ribose + ATP = D-ribose 5-phosphate + ADP + H(+) [RHEA:13697]
